CDP-diacylglycerol biosynthesis in Macaca fascicularis

Class: Phospholipid metabolism. Proteins placed by automatic annotation (unreviewed entries).

Sub-pathway: CDP-diacylglycerol from sn-glycerol 3-phosphate
Step 1 of 3: glycerol-3-phosphate 1-O-acyltransferase (EC 2.3.1.15). Genes: ENSMFAG00000032340.2 (A0A2K5V1Q6)
  sn-glycerol 3-phosphate + an acyl-CoA = a 1-acyl-sn-glycero-3-phosphate + CoA [RHEA:15325]
  sn-glycerol 3-phosphate + hexadecanoyl-CoA = 1-hexadecanoyl-sn-glycero-3-phosphate + CoA [RHEA:35723]
  sn-glycerol 3-phosphate + (9Z)-octadecenoyl-CoA = 1-(9Z-octadecenoyl)-sn-glycero-3-phosphate + CoA [RHEA:37199]
  dodecanoyl-CoA + sn-glycerol 3-phosphate = 1-dodecanoyl-sn-glycerol 3-phosphate + CoA [RHEA:35727]
  (9Z,12Z)-octadecadienoyl-CoA + sn-glycerol 3-phosphate = 1-(9Z,12Z)-octadecadienoyl-sn-glycero-3-phosphate + CoA [RHEA:37203]
  sn-glycerol 3-phosphate + octadecanoyl-CoA = 1-octadecanoyl-sn-glycero-3-phosphate + CoA [RHEA:37195]
  1-acyl-sn-glycero-3-phospho-(1'-sn-glycerol) + an acyl-CoA = a 1,2-diacyl-sn-glycero-3-phospho-(1'-sn-glycerol) + CoA [RHEA:33203]
Step 1 of 3: glycerol-3-phosphate 1-O-acyltransferase (EC 2.3.1.15). Genes: ENSMFAG00000032340.2 (A0A2K5V1R7)
  sn-glycerol 3-phosphate + an acyl-CoA = a 1-acyl-sn-glycero-3-phosphate + CoA [RHEA:15325]
  sn-glycerol 3-phosphate + hexadecanoyl-CoA = 1-hexadecanoyl-sn-glycero-3-phosphate + CoA [RHEA:35723]
  sn-glycerol 3-phosphate + (9Z)-octadecenoyl-CoA = 1-(9Z-octadecenoyl)-sn-glycero-3-phosphate + CoA [RHEA:37199]
  (9Z,12Z)-octadecadienoyl-CoA + sn-glycerol 3-phosphate = 1-(9Z,12Z)-octadecadienoyl-sn-glycero-3-phosphate + CoA [RHEA:37203]
  dodecanoyl-CoA + sn-glycerol 3-phosphate = 1-dodecanoyl-sn-glycerol 3-phosphate + CoA [RHEA:35727]
  sn-glycerol 3-phosphate + octadecanoyl-CoA = 1-octadecanoyl-sn-glycero-3-phosphate + CoA [RHEA:37195]
  1-acyl-sn-glycero-3-phospho-(1'-sn-glycerol) + an acyl-CoA = a 1,2-diacyl-sn-glycero-3-phospho-(1'-sn-glycerol) + CoA [RHEA:33203]
Step 3 of 3: phosphatidate cytidylyltransferase (EC 2.7.7.41). Genes: ENSMFAG00000033931.2 (A0A2K5U468)
  a 1,2-diacyl-sn-glycero-3-phosphate + CTP + H(+) = a CDP-1,2-diacyl-sn-glycerol + diphosphate [RHEA:16229]
Step 3 of 3: phosphatidate cytidylyltransferase (EC 2.7.7.41). Genes: ENSMFAG00000000273.2 (A0A2K5X708)
  a 1,2-diacyl-sn-glycero-3-phosphate + CTP + H(+) = a CDP-1,2-diacyl-sn-glycerol + diphosphate [RHEA:16229]
  1-hexadecanoyl-2-(5Z,8Z,11Z,14Z-eicosatetraenoyl)-sn-glycero-3-phosphate + CTP + H(+) = 1-hexadecanoyl-2-(5Z,8Z,11Z,14Z-eicosatetraenoyl)-sn-glycero-3-cytidine-5'-diphosphate + diphosphate [RHEA:45652]
  1,2-di-(9Z-octadecenoyl)-sn-glycero-3-phosphate + CTP + H(+) = 1,2-di-(9Z-octadecenoyl)-sn-glycero-3-cytidine-5'-diphosphate + diphosphate [RHEA:45676]
  1,2-di-(9Z,12Z-octadecadienoyl)-sn-glycero-3-phosphate + CTP + H(+) = 1,2-di-(9Z,12Z-octadecadienoyl)-sn-glycero-3-cytidine-5'-diphosphate + diphosphate [RHEA:45672]
  1-octadecanoyl-2-(9Z,12Z-octadecadienoyl)-sn-glycero-3-phosphate + CTP + H(+) = 1-octadecanoyl-2-(9Z,12Z-octadecadienoyl)-sn-glycero-3-cytidine-5'-diphosphate + diphosphate [RHEA:45660]
  1-octadecanoyl-2-(4Z,7Z,10Z,13Z,16Z,19Z-docosahexaenoyl)-sn-glycero-3-phosphate + CTP + H(+) = 1-octadecanoyl-2-(4Z,7Z,10Z,13Z,16Z,19Z-docosahexaenoyl)-sn-glycero-3-cytidine-5'-diphosphate + diphosphate [RHEA:45668]
  1-octadecanoyl-2-(5Z,8Z,11Z,14Z-eicosatetraenoyl)-sn-glycero-3-phosphate + CTP + H(+) = 1-octadecanoyl-2-(5Z,8Z,11Z,14Z-eicosatetraenoyl)-sn-glycero-3-cytidine-5'-diphosphate + diphosphate [RHEA:45648]
  1-octadecanoyl-2-(9Z-octadecenoyl)-sn-glycero-3-phosphate + CTP + H(+) = 1-octadecanoyl-2-(9Z-octadecenoyl)-sn-glycero-3-cytidine-5'-diphosphate + diphosphate [RHEA:45664]
  1,2-di-(5Z,8Z,11Z,14Z)-eicosatetraenoyl-sn-glycero-3-phosphate + CTP + H(+) = 1,2-di-(5Z,8Z,11Z,14Z-eicosatetraenoyl)-sn-glycero-3-cytidine-5'-diphosphate + diphosphate [RHEA:45656]
Step 3 of 3: phosphatidate cytidylyltransferase (EC 2.7.7.41). Genes: ENSMFAG00000002059.2 (A0A2K5TXK2)
  a 1,2-diacyl-sn-glycero-3-phosphate + CTP + H(+) = a CDP-1,2-diacyl-sn-glycerol + diphosphate [RHEA:16229]
  1,2-di-(5Z,8Z,11Z,14Z)-eicosatetraenoyl-sn-glycero-3-phosphate + CTP + H(+) = 1,2-di-(5Z,8Z,11Z,14Z-eicosatetraenoyl)-sn-glycero-3-cytidine-5'-diphosphate + diphosphate [RHEA:45656]
  1-octadecanoyl-2-(9Z,12Z-octadecadienoyl)-sn-glycero-3-phosphate + CTP + H(+) = 1-octadecanoyl-2-(9Z,12Z-octadecadienoyl)-sn-glycero-3-cytidine-5'-diphosphate + diphosphate [RHEA:45660]
  1,2-di-(9Z,12Z-octadecadienoyl)-sn-glycero-3-phosphate + CTP + H(+) = 1,2-di-(9Z,12Z-octadecadienoyl)-sn-glycero-3-cytidine-5'-diphosphate + diphosphate [RHEA:45672]
  1-octadecanoyl-2-(9Z-octadecenoyl)-sn-glycero-3-phosphate + CTP + H(+) = 1-octadecanoyl-2-(9Z-octadecenoyl)-sn-glycero-3-cytidine-5'-diphosphate + diphosphate [RHEA:45664]
  1-octadecanoyl-2-(5Z,8Z,11Z,14Z-eicosatetraenoyl)-sn-glycero-3-phosphate + CTP + H(+) = 1-octadecanoyl-2-(5Z,8Z,11Z,14Z-eicosatetraenoyl)-sn-glycero-3-cytidine-5'-diphosphate + diphosphate [RHEA:45648]
  1-octadecanoyl-2-(4Z,7Z,10Z,13Z,16Z,19Z-docosahexaenoyl)-sn-glycero-3-phosphate + CTP + H(+) = 1-octadecanoyl-2-(4Z,7Z,10Z,13Z,16Z,19Z-docosahexaenoyl)-sn-glycero-3-cytidine-5'-diphosphate + diphosphate [RHEA:45668]
  1-hexadecanoyl-2-(5Z,8Z,11Z,14Z-eicosatetraenoyl)-sn-glycero-3-phosphate + CTP + H(+) = 1-hexadecanoyl-2-(5Z,8Z,11Z,14Z-eicosatetraenoyl)-sn-glycero-3-cytidine-5'-diphosphate + diphosphate [RHEA:45652]
  1,2-di-(9Z-octadecenoyl)-sn-glycero-3-phosphate + CTP + H(+) = 1,2-di-(9Z-octadecenoyl)-sn-glycero-3-cytidine-5'-diphosphate + diphosphate [RHEA:45676]
Step 3 of 3: phosphatidate cytidylyltransferase (EC 2.7.7.41). Genes: ENSMFAG00000002059.2 (A0A7N9CH48)
  a 1,2-diacyl-sn-glycero-3-phosphate + CTP + H(+) = a CDP-1,2-diacyl-sn-glycerol + diphosphate [RHEA:16229]
  1-octadecanoyl-2-(9Z,12Z-octadecadienoyl)-sn-glycero-3-phosphate + CTP + H(+) = 1-octadecanoyl-2-(9Z,12Z-octadecadienoyl)-sn-glycero-3-cytidine-5'-diphosphate + diphosphate [RHEA:45660]
  1,2-di-(5Z,8Z,11Z,14Z)-eicosatetraenoyl-sn-glycero-3-phosphate + CTP + H(+) = 1,2-di-(5Z,8Z,11Z,14Z-eicosatetraenoyl)-sn-glycero-3-cytidine-5'-diphosphate + diphosphate [RHEA:45656]
  1,2-di-(9Z-octadecenoyl)-sn-glycero-3-phosphate + CTP + H(+) = 1,2-di-(9Z-octadecenoyl)-sn-glycero-3-cytidine-5'-diphosphate + diphosphate [RHEA:45676]
  1,2-di-(9Z,12Z-octadecadienoyl)-sn-glycero-3-phosphate + CTP + H(+) = 1,2-di-(9Z,12Z-octadecadienoyl)-sn-glycero-3-cytidine-5'-diphosphate + diphosphate [RHEA:45672]
  1-octadecanoyl-2-(5Z,8Z,11Z,14Z-eicosatetraenoyl)-sn-glycero-3-phosphate + CTP + H(+) = 1-octadecanoyl-2-(5Z,8Z,11Z,14Z-eicosatetraenoyl)-sn-glycero-3-cytidine-5'-diphosphate + diphosphate [RHEA:45648]
  1-octadecanoyl-2-(9Z-octadecenoyl)-sn-glycero-3-phosphate + CTP + H(+) = 1-octadecanoyl-2-(9Z-octadecenoyl)-sn-glycero-3-cytidine-5'-diphosphate + diphosphate [RHEA:45664]
  1-octadecanoyl-2-(4Z,7Z,10Z,13Z,16Z,19Z-docosahexaenoyl)-sn-glycero-3-phosphate + CTP + H(+) = 1-octadecanoyl-2-(4Z,7Z,10Z,13Z,16Z,19Z-docosahexaenoyl)-sn-glycero-3-cytidine-5'-diphosphate + diphosphate [RHEA:45668]
  1-hexadecanoyl-2-(5Z,8Z,11Z,14Z-eicosatetraenoyl)-sn-glycero-3-phosphate + CTP + H(+) = 1-hexadecanoyl-2-(5Z,8Z,11Z,14Z-eicosatetraenoyl)-sn-glycero-3-cytidine-5'-diphosphate + diphosphate [RHEA:45652]
Step 3 of 3: phosphatidate cytidylyltransferase (EC 2.7.7.41). Genes: Q4R3W1
  a 1,2-diacyl-sn-glycero-3-phosphate + CTP + H(+) = a CDP-1,2-diacyl-sn-glycerol + diphosphate [RHEA:16229]
  1-octadecanoyl-2-(9Z-octadecenoyl)-sn-glycero-3-phosphate + CTP + H(+) = 1-octadecanoyl-2-(9Z-octadecenoyl)-sn-glycero-3-cytidine-5'-diphosphate + diphosphate [RHEA:45664]
  1-octadecanoyl-2-(9Z,12Z-octadecadienoyl)-sn-glycero-3-phosphate + CTP + H(+) = 1-octadecanoyl-2-(9Z,12Z-octadecadienoyl)-sn-glycero-3-cytidine-5'-diphosphate + diphosphate [RHEA:45660]
  1,2-di-(9Z,12Z-octadecadienoyl)-sn-glycero-3-phosphate + CTP + H(+) = 1,2-di-(9Z,12Z-octadecadienoyl)-sn-glycero-3-cytidine-5'-diphosphate + diphosphate [RHEA:45672]
  1,2-di-(5Z,8Z,11Z,14Z)-eicosatetraenoyl-sn-glycero-3-phosphate + CTP + H(+) = 1,2-di-(5Z,8Z,11Z,14Z-eicosatetraenoyl)-sn-glycero-3-cytidine-5'-diphosphate + diphosphate [RHEA:45656]
  1-hexadecanoyl-2-(5Z,8Z,11Z,14Z-eicosatetraenoyl)-sn-glycero-3-phosphate + CTP + H(+) = 1-hexadecanoyl-2-(5Z,8Z,11Z,14Z-eicosatetraenoyl)-sn-glycero-3-cytidine-5'-diphosphate + diphosphate [RHEA:45652]
  1-octadecanoyl-2-(5Z,8Z,11Z,14Z-eicosatetraenoyl)-sn-glycero-3-phosphate + CTP + H(+) = 1-octadecanoyl-2-(5Z,8Z,11Z,14Z-eicosatetraenoyl)-sn-glycero-3-cytidine-5'-diphosphate + diphosphate [RHEA:45648]
  1-octadecanoyl-2-(4Z,7Z,10Z,13Z,16Z,19Z-docosahexaenoyl)-sn-glycero-3-phosphate + CTP + H(+) = 1-octadecanoyl-2-(4Z,7Z,10Z,13Z,16Z,19Z-docosahexaenoyl)-sn-glycero-3-cytidine-5'-diphosphate + diphosphate [RHEA:45668]
  1,2-di-(9Z-octadecenoyl)-sn-glycero-3-phosphate + CTP + H(+) = 1,2-di-(9Z-octadecenoyl)-sn-glycero-3-cytidine-5'-diphosphate + diphosphate [RHEA:45676]
Step 3 of 3: phosphatidate cytidylyltransferase (EC 2.7.7.41). Genes: I7G7R8
  a 1,2-diacyl-sn-glycero-3-phosphate + CTP + H(+) = a CDP-1,2-diacyl-sn-glycerol + diphosphate [RHEA:16229]
  1-octadecanoyl-2-(4Z,7Z,10Z,13Z,16Z,19Z-docosahexaenoyl)-sn-glycero-3-phosphate + CTP + H(+) = 1-octadecanoyl-2-(4Z,7Z,10Z,13Z,16Z,19Z-docosahexaenoyl)-sn-glycero-3-cytidine-5'-diphosphate + diphosphate [RHEA:45668]
  1,2-di-(5Z,8Z,11Z,14Z)-eicosatetraenoyl-sn-glycero-3-phosphate + CTP + H(+) = 1,2-di-(5Z,8Z,11Z,14Z-eicosatetraenoyl)-sn-glycero-3-cytidine-5'-diphosphate + diphosphate [RHEA:45656]
  1-hexadecanoyl-2-(5Z,8Z,11Z,14Z-eicosatetraenoyl)-sn-glycero-3-phosphate + CTP + H(+) = 1-hexadecanoyl-2-(5Z,8Z,11Z,14Z-eicosatetraenoyl)-sn-glycero-3-cytidine-5'-diphosphate + diphosphate [RHEA:45652]
  1-octadecanoyl-2-(5Z,8Z,11Z,14Z-eicosatetraenoyl)-sn-glycero-3-phosphate + CTP + H(+) = 1-octadecanoyl-2-(5Z,8Z,11Z,14Z-eicosatetraenoyl)-sn-glycero-3-cytidine-5'-diphosphate + diphosphate [RHEA:45648]
  1-octadecanoyl-2-(9Z,12Z-octadecadienoyl)-sn-glycero-3-phosphate + CTP + H(+) = 1-octadecanoyl-2-(9Z,12Z-octadecadienoyl)-sn-glycero-3-cytidine-5'-diphosphate + diphosphate [RHEA:45660]
  1-octadecanoyl-2-(9Z-octadecenoyl)-sn-glycero-3-phosphate + CTP + H(+) = 1-octadecanoyl-2-(9Z-octadecenoyl)-sn-glycero-3-cytidine-5'-diphosphate + diphosphate [RHEA:45664]
  1,2-di-(9Z,12Z-octadecadienoyl)-sn-glycero-3-phosphate + CTP + H(+) = 1,2-di-(9Z,12Z-octadecadienoyl)-sn-glycero-3-cytidine-5'-diphosphate + diphosphate [RHEA:45672]
  1,2-di-(9Z-octadecenoyl)-sn-glycero-3-phosphate + CTP + H(+) = 1,2-di-(9Z-octadecenoyl)-sn-glycero-3-cytidine-5'-diphosphate + diphosphate [RHEA:45676]
Step 3 of 3: phosphatidate cytidylyltransferase (EC 2.7.7.41). Genes: ENSMFAG00000002059.2 (A0A2K5TXJ7)
  a 1,2-diacyl-sn-glycero-3-phosphate + CTP + H(+) = a CDP-1,2-diacyl-sn-glycerol + diphosphate [RHEA:16229]
  1,2-di-(9Z,12Z-octadecadienoyl)-sn-glycero-3-phosphate + CTP + H(+) = 1,2-di-(9Z,12Z-octadecadienoyl)-sn-glycero-3-cytidine-5'-diphosphate + diphosphate [RHEA:45672]
  1,2-di-(9Z-octadecenoyl)-sn-glycero-3-phosphate + CTP + H(+) = 1,2-di-(9Z-octadecenoyl)-sn-glycero-3-cytidine-5'-diphosphate + diphosphate [RHEA:45676]
  1-hexadecanoyl-2-(5Z,8Z,11Z,14Z-eicosatetraenoyl)-sn-glycero-3-phosphate + CTP + H(+) = 1-hexadecanoyl-2-(5Z,8Z,11Z,14Z-eicosatetraenoyl)-sn-glycero-3-cytidine-5'-diphosphate + diphosphate [RHEA:45652]
  1,2-di-(5Z,8Z,11Z,14Z)-eicosatetraenoyl-sn-glycero-3-phosphate + CTP + H(+) = 1,2-di-(5Z,8Z,11Z,14Z-eicosatetraenoyl)-sn-glycero-3-cytidine-5'-diphosphate + diphosphate [RHEA:45656]
  1-octadecanoyl-2-(9Z-octadecenoyl)-sn-glycero-3-phosphate + CTP + H(+) = 1-octadecanoyl-2-(9Z-octadecenoyl)-sn-glycero-3-cytidine-5'-diphosphate + diphosphate [RHEA:45664]
  1-octadecanoyl-2-(4Z,7Z,10Z,13Z,16Z,19Z-docosahexaenoyl)-sn-glycero-3-phosphate + CTP + H(+) = 1-octadecanoyl-2-(4Z,7Z,10Z,13Z,16Z,19Z-docosahexaenoyl)-sn-glycero-3-cytidine-5'-diphosphate + diphosphate [RHEA:45668]
  1-octadecanoyl-2-(9Z,12Z-octadecadienoyl)-sn-glycero-3-phosphate + CTP + H(+) = 1-octadecanoyl-2-(9Z,12Z-octadecadienoyl)-sn-glycero-3-cytidine-5'-diphosphate + diphosphate [RHEA:45660]
  1-octadecanoyl-2-(5Z,8Z,11Z,14Z-eicosatetraenoyl)-sn-glycero-3-phosphate + CTP + H(+) = 1-octadecanoyl-2-(5Z,8Z,11Z,14Z-eicosatetraenoyl)-sn-glycero-3-cytidine-5'-diphosphate + diphosphate [RHEA:45648]

Not placed at a step:
Other members. Genes: ENSMFAG00000033931.2 (A0A2K5U470), ENSMFAG00000002059.2 (A0ACM8RB76)
